# SPOPL
Organism: Homo sapiens
Evidence: text mining, prediction, high-throughput screens or automatic expansion of pathway diagrams; not curated as such by hand
Identifier: Q6IQ16
Protein name: Speckle-type POZ protein-like

Text-mined or predicted regulation:
- Transcription factors without a cited paper, each regulates transcription of SPOPL: CEBPA, CTCF, E2F4, ESR1, FOXA1, GATA2, GATA3, HNF4A, RUNX1, STAT1, TFAP2C [PAZAR, DoRothEA confidence D]; EGR1 [JASPAR, PAZAR, DoRothEA confidence C]; MAFF, MAFK [ENCODE-proximal]